Methionine Metabolism in Rhodanobacter fulvus Jip2
Subsystem of EMBL GEMs Rhodanobacter fulvus Jip2, a genome-scale metabolic model of Rhodanobacter fulvus Jip2. It holds 17 reactions and 17 genes.
The model file names no subsystems; reactions are grouped by the subsystem or pathway that their identifiers have in BiGG, VMH, KEGG or MetaCyc, so a group may be only a fragment of its pathway.

- S-Adenosyl-L-homocysteine + H2O <-> Adenosine + L-Homocysteine in the cytosol. Adenosylhomocysteinase (EC 3.3.1.1), encoded by WP_007081119.1.
- L-Homocysteine + L-Serine -> L-Cystathionine + H2O in the cytosol. Cystathionine beta synthase (EC 4.2.1.22), encoded by WP_007081046.1.
- L-Cystathionine + H2O -> 2-Oxobutanoate + L-Cysteine + Ammonium in the cytosol. Cystathionine g lyase (EC 4.4.1.1), encoded by WP_007080262.1.
- L-Cysteine + O Acetyl L homoserine -> Acetate + L-Cystathionine + H+ in the cytosol. Metb1 (EC 2.5.1.48), encoded by WP_007080262.1.
- L-Cysteine + O-Succinyl-L-homoserine -> L-Cystathionine + H+ + Succinate in the cytosol. O-succinylhomoserine lyase (L-cysteine) (EC 2.5.1.48), encoded by WP_007080262.1 or WP_007080301.1.
- 5-Methyltetrahydrofolate + L-Homocysteine -> H+ + L-Methionine + 5,6,7,8-Tetrahydrofolate in the cytosol. Methionine synthase (EC 2.1.1.13), encoded by WP_007079794.1 or WP_007079795.1 or WP_007081519.1.
- ATP + H2O + L-Methionine -> S-Adenosyl-L-methionine + Phosphate + Diphosphate in the cytosol. Methionine adenosyltransferase (EC 2.5.1.6), encoded by WP_007081110.1.
- Hydrogen peroxide + L-Methionine -> H2O + L-Methionine Sulfoxide in the cytosol. Methionine oxidation (spontaneous), spontaneous (no gene).
- L-Methionine Sulfoxide + Reduced thioredoxin -> H2O + L-Methionine + Oxidized thioredoxin in the cytosol. L-methionine-S-oxide reductase (EC 1.8.4.14), encoded by WP_007080656.1 or WP_007080726.1 or (WP_007079859.1 and WP_040669814.1) or (WP_007081605.1 and WP_040669814.1).
- Hydrogen peroxide + L-Methionine -> H2O + L-methionine-R-sulfoxide in the cytosol. Methionine oxidation 2 (spontaneous), spontaneous (no gene).
- L-methionine-R-sulfoxide + Reduced thioredoxin -> H2O + L-Methionine + Oxidized thioredoxin in the cytosol. L-methionine-R-sulfoxide reductase (EC 1.8.4.14), encoded by WP_007080211.1 or WP_007080656.1 or (WP_007079859.1 and WP_007080211.1) or (WP_007080211.1 and WP_007081605.1).
- 5-Methyltetrahydrofolate + L-Homocysteine -> L-Methionine + 5,6,7,8-Tetrahydrofolate in the cytosol. METS (EC 2.1.1.13), encoded by WP_007079794.1 or WP_007081519.1.
- Acetyl-CoA + L-Homoserine <-> CoA + O Acetyl L homoserine in the cytosol. Homoserine O trans acetylase (EC 2.3.1.31), encoded by WP_007080302.1 or WP_007082075.1.
- Hydrogen sulfide + O Acetyl L homoserine -> Acetate + H+ + L-Homocysteine in the cytosol. O acetylhomoserine  thiol  lyase (EC 2.5.1.49), encoded by WP_007080262.1 or WP_007082432.1.
- L-Homoserine + Succinyl-CoA -> CoA + O-Succinyl-L-homoserine in the cytosol. Homoserine O-succinyltransferase (EC 2.3.1.46), no gene assigned.
- Hydrogen sulfide + O-Succinyl-L-homoserine -> H+ + L-Homocysteine + Succinate in the cytosol. O-succinylhomoserine lyase (H2S) (EC 2.5.1.48), encoded by WP_007080262.1.
- H2O + O-Succinyl-L-homoserine -> 2-Oxobutanoate + H+ + Ammonium + Succinate in the cytosol. O succinylhomoserine lyase  elimination   reversible (EC 4.2.99.9), encoded by WP_007080262.1.

Genes: WP_007081119.1, WP_007080262.1, WP_007082432.1, WP_007081046.1, WP_007080302.1, WP_007082075.1, WP_007081110.1, WP_007079794.1, WP_007079795.1, WP_007081519.1, WP_007080656.1, WP_007080726.1, WP_007079859.1, WP_040669814.1, WP_007081605.1, WP_007080211.1, WP_007080301.1